Ectoine biosynthesis in Vreelandella rituensis

Class: Amine and polyamine biosynthesis. Proteins placed by automatic annotation (unreviewed entries).

Sub-pathway: L-ectoine from L-aspartate 4-semialdehyde
Step 1 of 3: diaminobutyrate--2-oxoglutarate transaminase (EC 2.6.1.76). Genes: ectB (DU506_09500, A0A368UAB6)
  L-2,4-diaminobutanoate + 2-oxoglutarate = L-aspartate 4-semialdehyde + L-glutamate [RHEA:11160]
Step 2 of 3: diaminobutyrate acetyltransferase (EC 2.3.1.178). Genes: ectA (DU506_09495, A0A368U7L4)
  L-2,4-diaminobutanoate + acetyl-CoA = (2S)-4-acetamido-2-aminobutanoate + CoA + H(+) [RHEA:16901]
Step 3 of 3: ectoine synthase (EC 4.2.1.108). Genes: ectC (DU506_09505, A0A368U528)
  (2S)-4-acetamido-2-aminobutanoate = L-ectoine + H2O [RHEA:17281]
